7-cyano-7-deazaguanine biosynthesis in Listeria cornellensis FSL F6-0969

Class: Purine metabolism. Proteins placed by automatic annotation (unreviewed entries).

Member: 6-carboxytetrahydropterin synthase (EC 4.1.2.50). Genes: PCORN_08822 (W7BZB2)
  7,8-dihydroneopterin 3'-triphosphate + H2O = 6-carboxy-5,6,7,8-tetrahydropterin + triphosphate + acetaldehyde + 2 H(+) [RHEA:27966]
Member: 7-carboxy-7-deazaguanine synthase (EC 4.3.99.3). Genes: queE (PCORN_08827, W7C3F8)
  6-carboxy-5,6,7,8-tetrahydropterin + H(+) = 7-carboxy-7-carbaguanine + NH4(+) [RHEA:27974]
Member: 7-cyano-7-deazaguanine synthase (EC 6.3.4.20). Genes: queC (PCORN_08817, W7BTU9)
  7-carboxy-7-carbaguanine + NH4(+) + 2 ATP = 7-cyano-7-carbaguanine + 2 AMP + 2 diphosphate + 2 H(+) [RHEA:27982]
